FoF1-type ATP synthase in Croceimicrobium hydrocarbonivorans A20-9

Genome GCF_014524565.1 (Bacteroidota); 8 of 12 orthologous groups present.

- AtpA, FoF1-type ATP synthase, alpha subunit (COG0056; EC 7.1.2.2): H4K34_RS08510 (WP_210760398.1, 524 aa)
- AtpD, FoF1-type ATP synthase, beta subunit (COG0055; EC 7.1.2.2): H4K34_RS11630 (WP_210757565.1, 503 aa)
- AtpG, FoF1-type ATP synthase, gamma subunit (COG0224; EC 7.1.2.2): H4K34_RS08515 (WP_210760399.1, 287 aa)
- AtpH, FoF1-type ATP synthase, delta subunit (COG0712; EC 7.1.2.2): H4K34_RS08505 (WP_210760397.1, 185 aa)
- AtpC, FoF1-type ATP synthase, epsilon subunit (COG0355; EC 7.1.2.2): H4K34_RS11635 (WP_210757566.1, 96 aa)
- AtpB, FoF1-type ATP synthase, membrane subunit a (COG0356; EC 7.1.2.2): H4K34_RS08490 (WP_210760394.1, 365 aa)
- AtpF, FoF1-type ATP synthase, membrane subunit b or b' (COG0711; EC 7.1.2.2): H4K34_RS08500 (WP_210760396.1, 165 aa)
- AtpE, FoF1-type ATP synthase, membrane subunit c/Archaeal/vacuolar-type H+-ATPase, subunit K (COG0636; EC 7.1.2.2): H4K34_RS08495 (WP_210760395.1, 65 aa)
Not found in this genome: AtpI (COG3312), AtpZ (COG5336), Atp1 (COG5756), AtpR (COG5757)
